L-proline biosynthesis in Propithecus coquereli

Class: Amino-acid biosynthesis. Proteins placed by automatic annotation (unreviewed entries).

Sub-pathway: L-glutamate 5-semialdehyde from L-glutamate
Step 2 of 2: glutamate-5-semialdehyde dehydrogenase (EC 1.2.1.41); glutamate 5-kinase (EC 2.7.2.11). Genes: ENSPCOG00000022427.1 (A0A2K6G3S0)
  L-glutamate 5-semialdehyde + phosphate + NADP(+) = L-glutamyl 5-phosphate + NADPH + H(+) [RHEA:19541]
  L-glutamate + ATP = L-glutamyl 5-phosphate + ADP [RHEA:14877]

Sub-pathway: L-glutamate 5-semialdehyde from L-ornithine
Step 1 of 1: ornithine aminotransferase (EC 2.6.1.13). Genes: ENSPCOG00000018744.1 (A0A2K6FJL0)
  a 2-oxocarboxylate + L-ornithine = L-glutamate 5-semialdehyde + an L-alpha-amino acid [RHEA:13877]
  L-ornithine + 2-oxoglutarate = L-glutamate 5-semialdehyde + L-glutamate [RHEA:25160]

Sub-pathway: L-proline from L-glutamate 5-semialdehyde
Step 1 of 1: pyrroline-5-carboxylate reductase (EC 1.5.1.2). Genes: PYCR3 (A0A2K6FC20), ENSPCOG00000018908.1 (A0A2K6FKH7), ENSPCOG00000027617.1 (A0A2K6GU75)
  L-proline + NAD(+) = (S)-1-pyrroline-5-carboxylate + NADH + 2 H(+) [RHEA:14105]
  L-proline + NADP(+) = (S)-1-pyrroline-5-carboxylate + NADPH + 2 H(+) [RHEA:14109]
Step 1 of 1: pyrroline-5-carboxylate reductase (EC 1.5.1.2). Genes: ENSPCOG00000018908.1 (A0A2K6FKE3)
  L-proline + NADP(+) = (S)-1-pyrroline-5-carboxylate + NADPH + 2 H(+) [RHEA:14109]
  L-proline + NAD(+) = (S)-1-pyrroline-5-carboxylate + NADH + 2 H(+) [RHEA:14105]

Not placed at a step:
Other members. Genes: ENSPCOG00000027617.1 (A0A2K6GUA1)
